# Fatty acid biosynthesis - Lysinibacillus sphaericus
KEGG pathway lsp00061
Organism: Lysinibacillus sphaericus (Prokaryotes > Bacteria > Bacilli > Lysinibacillus)
Genes are placed on KEGG's reference pathway by orthology. The organism may not use every step.
Class: Metabolism > Lipid metabolism

## Fatty acid biosynthesis, elongation (module M00083, complete in this genome)
1. Acetyl-[acyl-carrier protein] + Malonyl-[acyl-carrier protein] => Acetoacetyl-[acp]. Acetyl-[acyl-carrier protein] + Malonyl-[acyl-carrier protein] <=> Acetoacetyl-[acp] + CO2 + Acyl-carrier protein (R04355, EC 2.3.1.179). Catalysed by 3-oxoacyl-[acyl-carrier-protein] synthase II: Bsph_1214, Bsph_2804.
2. Acetoacetyl-[acp] <=> (3R)-3-Hydroxybutanoyl-[acyl-carrier protein]. (3R)-3-Hydroxybutanoyl-[acyl-carrier protein] + NADP+ <=> Acetoacetyl-[acp] + NADPH + H+ (R04533, EC 1.1.1.100). Catalysed by 3-oxoacyl-[acyl-carrier protein] reductase: Bsph_0252, Bsph_1367, fabG (Bsph_1519), Bsph_1623, Bsph_2051, Bsph_2214, Bsph_2947, Bsph_4558.
3. (3R)-3-Hydroxybutanoyl-[acyl-carrier protein] <=> But-2-enoyl-[acyl-carrier protein]. (3R)-3-Hydroxybutanoyl-[acyl-carrier protein] <=> But-2-enoyl-[acyl-carrier protein] + H2O (R04428, EC 4.2.1.59). Catalysed by 3-hydroxyacyl-[acyl-carrier-protein] dehydratase: Bsph_1027, Bsph_2766.
4. But-2-enoyl-[acyl-carrier protein] <=> Butyryl-[acp]. Butyryl-[acp] + NAD+ <=> But-2-enoyl-[acyl-carrier protein] + NADH + H+ (R04429, EC 1.3.1.9). Catalysed by enoyl-[acyl-carrier protein] reductase I: Bsph_1902. Alternatively: Butyryl-[acp] + NADP+ <=> But-2-enoyl-[acyl-carrier protein] + NADPH + H+ (R04430, EC 1.3.1.10). Catalysed by enoyl-[acyl-carrier protein] reductase I: Bsph_1902.
5. Butyryl-[acp] + Malonyl-[acyl-carrier protein] => 3-Oxohexanoyl-[acp]. Butyryl-[acp] + Malonyl-[acyl-carrier protein] <=> 3-Oxohexanoyl-[acp] + CO2 + Acyl-carrier protein (R04952, EC 2.3.1.179). Catalysed by 3-oxoacyl-[acyl-carrier-protein] synthase II: Bsph_1214, Bsph_2804.
6. 3-Oxohexanoyl-[acp] <=> (3R)-3-Hydroxyhexanoyl-[acyl-carrier protein]. (3R)-3-Hydroxyhexanoyl-[acyl-carrier protein] + NADP+ <=> 3-Oxohexanoyl-[acp] + NADPH + H+ (R04953, EC 1.1.1.100). Catalysed by 3-oxoacyl-[acyl-carrier protein] reductase: Bsph_0252, Bsph_1367, fabG, Bsph_1623, Bsph_2051, Bsph_2214, Bsph_2947, Bsph_4558.
7. (3R)-3-Hydroxyhexanoyl-[acyl-carrier protein] <=> trans-Hex-2-enoyl-[acp]. (3R)-3-Hydroxyhexanoyl-[acyl-carrier protein] <=> trans-Hex-2-enoyl-[acp] + H2O (R04954, EC 4.2.1.59). Catalysed by 3-hydroxyacyl-[acyl-carrier-protein] dehydratase: Bsph_1027, Bsph_2766.
8. trans-Hex-2-enoyl-[acp] <=> Hexanoyl-[acp]. Hexanoyl-[acp] + NAD+ <=> trans-Hex-2-enoyl-[acp] + NADH + H+ (R04955, EC 1.3.1.9). Catalysed by enoyl-[acyl-carrier protein] reductase I: Bsph_1902. Alternatively: Hexanoyl-[acp] + NADP+ <=> trans-Hex-2-enoyl-[acp] + NADPH + H+ (R04956, EC 1.3.1.10). Catalysed by enoyl-[acyl-carrier protein] reductase I: Bsph_1902.
9. Hexanoyl-[acp] + Malonyl-[acyl-carrier protein] => 3-Oxooctanoyl-[acp]. Hexanoyl-[acp] + Malonyl-[acyl-carrier protein] <=> 3-Oxooctanoyl-[acp] + CO2 + Acyl-carrier protein (R04957, EC 2.3.1.179). Catalysed by 3-oxoacyl-[acyl-carrier-protein] synthase II: Bsph_1214, Bsph_2804.
10. 3-Oxooctanoyl-[acp] <=> (3R)-3-Hydroxyoctanoyl-[acyl-carrier protein]. (3R)-3-Hydroxyoctanoyl-[acyl-carrier protein] + NADP+ <=> 3-Oxooctanoyl-[acp] + NADPH + H+ (R04536, EC 1.1.1.100). Catalysed by 3-oxoacyl-[acyl-carrier protein] reductase: Bsph_0252, Bsph_1367, fabG, Bsph_1623, Bsph_2051, Bsph_2214, Bsph_2947, Bsph_4558.
11. (3R)-3-Hydroxyoctanoyl-[acyl-carrier protein] <=> trans-Oct-2-enoyl-[acp]. (3R)-3-Hydroxyoctanoyl-[acyl-carrier protein] <=> trans-Oct-2-enoyl-[acp] + H2O (R04537, EC 4.2.1.59). Catalysed by 3-hydroxyacyl-[acyl-carrier-protein] dehydratase: Bsph_1027, Bsph_2766.
12. trans-Oct-2-enoyl-[acp] <=> Octanoyl-[acp]. Octanoyl-[acp] + NAD+ <=> trans-Oct-2-enoyl-[acp] + NADH + H+ (R04958, EC 1.3.1.9). Catalysed by enoyl-[acyl-carrier protein] reductase I: Bsph_1902. Alternatively: Octanoyl-[acp] + NADP+ <=> trans-Oct-2-enoyl-[acp] + NADPH + H+ (R04959, EC 1.3.1.10). Catalysed by enoyl-[acyl-carrier protein] reductase I: Bsph_1902.
13. Octanoyl-[acp] + Malonyl-[acyl-carrier protein] => 3-Oxodecanoyl-[acp]. Octanoyl-[acp] + Malonyl-[acyl-carrier protein] <=> 3-Oxodecanoyl-[acp] + CO2 + Acyl-carrier protein (R04960, EC 2.3.1.179). Catalysed by 3-oxoacyl-[acyl-carrier-protein] synthase II: Bsph_1214, Bsph_2804.
14. 3-Oxodecanoyl-[acp] <=> (3R)-3-Hydroxydecanoyl-[acyl-carrier protein]. (3R)-3-Hydroxydecanoyl-[acyl-carrier protein] + NADP+ <=> 3-Oxodecanoyl-[acp] + NADPH (R04534, EC 1.1.1.100). Catalysed by 3-oxoacyl-[acyl-carrier protein] reductase: Bsph_0252, Bsph_1367, fabG, Bsph_1623, Bsph_2051, Bsph_2214, Bsph_2947, Bsph_4558.
15. (3R)-3-Hydroxydecanoyl-[acyl-carrier protein] <=> trans-Dec-2-enoyl-[acp]. (3R)-3-Hydroxydecanoyl-[acyl-carrier protein] <=> trans-Dec-2-enoyl-[acp] + H2O (R04535, EC 4.2.1.59). Catalysed by 3-hydroxyacyl-[acyl-carrier-protein] dehydratase: Bsph_1027, Bsph_2766.
16. trans-Dec-2-enoyl-[acp] <=> Decanoyl-[acp]. Decanoyl-[acp] + NAD+ <=> trans-Dec-2-enoyl-[acp] + NADH + H+ (R04961, EC 1.3.1.9). Catalysed by enoyl-[acyl-carrier protein] reductase I: Bsph_1902. Alternatively: Decanoyl-[acp] + NADP+ <=> trans-Dec-2-enoyl-[acp] + NADPH + H+ (R04962, EC 1.3.1.10). Catalysed by enoyl-[acyl-carrier protein] reductase I: Bsph_1902.
17. Decanoyl-[acp] + Malonyl-[acyl-carrier protein] => 3-Oxododecanoyl-[acp]. Decanoyl-[acp] + Malonyl-[acyl-carrier protein] <=> 3-Oxododecanoyl-[acp] + CO2 + Acyl-carrier protein (R04963, EC 2.3.1.179). Catalysed by 3-oxoacyl-[acyl-carrier-protein] synthase II: Bsph_1214, Bsph_2804.
18. 3-Oxododecanoyl-[acp] <=> (3R)-3-Hydroxydodecanoyl-[acyl-carrier protein]. (3R)-3-Hydroxydodecanoyl-[acyl-carrier protein] + NADP+ <=> 3-Oxododecanoyl-[acp] + NADPH + H+ (R04964, EC 1.1.1.100). Catalysed by 3-oxoacyl-[acyl-carrier protein] reductase: Bsph_0252, Bsph_1367, fabG, Bsph_1623, Bsph_2051, Bsph_2214, Bsph_2947, Bsph_4558.
19. (3R)-3-Hydroxydodecanoyl-[acyl-carrier protein] <=> trans-Dodec-2-enoyl-[acp]. (3R)-3-Hydroxydodecanoyl-[acyl-carrier protein] <=> trans-Dodec-2-enoyl-[acp] + H2O (R04965, EC 4.2.1.59). Catalysed by 3-hydroxyacyl-[acyl-carrier-protein] dehydratase: Bsph_1027, Bsph_2766.
20. trans-Dodec-2-enoyl-[acp] <=> Dodecanoyl-[acyl-carrier protein]. Dodecanoyl-[acyl-carrier protein] + NAD+ <=> trans-Dodec-2-enoyl-[acp] + NADH + H+ (R04724, EC 1.3.1.9). Catalysed by enoyl-[acyl-carrier protein] reductase I: Bsph_1902. Alternatively: Dodecanoyl-[acyl-carrier protein] + NADP+ <=> trans-Dodec-2-enoyl-[acp] + NADPH + H+ (R04725, EC 1.3.1.10). Catalysed by enoyl-[acyl-carrier protein] reductase I: Bsph_1902.
21. Dodecanoyl-[acyl-carrier protein] + Malonyl-[acyl-carrier protein] => 3-Oxotetradecanoyl-[acp]. Dodecanoyl-[acyl-carrier protein] + Malonyl-[acyl-carrier protein] <=> 3-Oxotetradecanoyl-[acp] + CO2 + Acyl-carrier protein (R04726, EC 2.3.1.179). Catalysed by 3-oxoacyl-[acyl-carrier-protein] synthase II: Bsph_1214, Bsph_2804.
22. 3-Oxotetradecanoyl-[acp] <=> (3R)-3-Hydroxytetradecanoyl-[acyl-carrier protein]. (3R)-3-Hydroxytetradecanoyl-[acyl-carrier protein] + NADP+ <=> 3-Oxotetradecanoyl-[acp] + NADPH + H+ (R04566, EC 1.1.1.100). Catalysed by 3-oxoacyl-[acyl-carrier protein] reductase: Bsph_0252, Bsph_1367, fabG, Bsph_1623, Bsph_2051, Bsph_2214, Bsph_2947, Bsph_4558.
23. (3R)-3-Hydroxytetradecanoyl-[acyl-carrier protein] <=> trans-Tetradec-2-enoyl-[acp]. (3R)-3-Hydroxytetradecanoyl-[acyl-carrier protein] <=> trans-Tetradec-2-enoyl-[acp] + H2O (R04568, EC 4.2.1.59). Catalysed by 3-hydroxyacyl-[acyl-carrier-protein] dehydratase: Bsph_1027, Bsph_2766.
24. trans-Tetradec-2-enoyl-[acp] <=> Tetradecanoyl-[acp]. Tetradecanoyl-[acp] + NAD+ <=> trans-Tetradec-2-enoyl-[acp] + NADH + H+ (R04966, EC 1.3.1.9). Catalysed by enoyl-[acyl-carrier protein] reductase I: Bsph_1902. Alternatively: Tetradecanoyl-[acp] + NADP+ <=> trans-Tetradec-2-enoyl-[acp] + NADPH + H+ (R04967, EC 1.3.1.10). Catalysed by enoyl-[acyl-carrier protein] reductase I: Bsph_1902.
25. Tetradecanoyl-[acp] + Malonyl-[acyl-carrier protein] => 3-Oxohexadecanoyl-[acp]. Tetradecanoyl-[acp] + Malonyl-[acyl-carrier protein] <=> 3-Oxohexadecanoyl-[acp] + CO2 + Acyl-carrier protein (R04968, EC 2.3.1.179). Catalysed by 3-oxoacyl-[acyl-carrier-protein] synthase II: Bsph_1214, Bsph_2804.
26. 3-Oxohexadecanoyl-[acp] <=> (3R)-3-Hydroxypalmitoyl-[acyl-carrier protein]. (3R)-3-Hydroxypalmitoyl-[acyl-carrier protein] + NADP+ <=> 3-Oxohexadecanoyl-[acp] + NADPH + H+ (R04543, EC 1.1.1.100). Catalysed by 3-oxoacyl-[acyl-carrier protein] reductase: Bsph_0252, Bsph_1367, fabG, Bsph_1623, Bsph_2051, Bsph_2214, Bsph_2947, Bsph_4558.
27. (3R)-3-Hydroxypalmitoyl-[acyl-carrier protein] <=> trans-Hexadec-2-enoyl-[acp]. (3R)-3-Hydroxypalmitoyl-[acyl-carrier protein] <=> trans-Hexadec-2-enoyl-[acp] + H2O (R04544, EC 4.2.1.59). Catalysed by 3-hydroxyacyl-[acyl-carrier-protein] dehydratase: Bsph_1027, Bsph_2766.
28. trans-Hexadec-2-enoyl-[acp] <=> Hexadecanoyl-[acp]. Hexadecanoyl-[acp] + NAD+ <=> trans-Hexadec-2-enoyl-[acp] + NADH + H+ (R04969, EC 1.3.1.9). Catalysed by enoyl-[acyl-carrier protein] reductase I: Bsph_1902. Alternatively: Hexadecanoyl-[acp] + NADP+ <=> trans-Hexadec-2-enoyl-[acp] + NADPH + H+ (R04970, EC 1.3.1.10). Catalysed by enoyl-[acyl-carrier protein] reductase I: Bsph_1902.

## Fatty acid biosynthesis, initiation (module M00082, complete in this genome)
1. Acetyl-CoA <=> Malonyl-CoA. ATP + Acetyl-CoA + HCO3- <=> ADP + Orthophosphate + Malonyl-CoA (R00742, EC 6.4.1.2). Catalysed by acetyl-CoA carboxylase, biotin carboxylase subunit: Bsph_0899, Bsph_3536; acetyl-CoA carboxylase carboxyl transferase subunit alpha: Bsph_2923, Bsph_4131; acetyl-CoA carboxylase carboxyl transferase subunit beta: accD (Bsph_2924), Bsph_4132; acetyl-CoA carboxylase biotin carboxyl carrier protein: Bsph_0900, Bsph_3537.
2. Malonyl-CoA => Malonyl-[acyl-carrier protein]. Malonyl-CoA + Acyl-carrier protein <=> CoA + Malonyl-[acyl-carrier protein] (R01626, EC 2.3.1.39). Catalysed by [acyl-carrier-protein] S-malonyltransferase: fabD (Bsph_1517), Bsph_3303.
3. From the substrate of step 1: Acetyl-CoA => Acetyl-[acyl-carrier protein]. Reaction R01624. No gene is listed for this step.
4. Acetyl-[acyl-carrier protein] + Malonyl-[acyl-carrier protein] => Acetoacetyl-[acp]. Reaction R04355 (Bsph_1214, Bsph_2804), as in step 1 of module M00083.
* Alternative to steps 3-4: Acetyl-CoA + Malonyl-[acyl-carrier protein] => Acetoacetyl-[acp]. Acetyl-CoA + Malonyl-[acyl-carrier protein] <=> Acetoacetyl-[acp] + CoA + CO2 (R10707, EC 2.3.1.180). Catalysed by 3-oxoacyl-[acyl-carrier-protein] synthase III: Bsph_1213.

## Further reactions
* Hexadecanoic acid => Palmitoyl-CoA. ATP + Hexadecanoic acid + CoA <=> AMP + Palmitoyl-CoA + Diphosphate (R01280, EC 6.2.1.3). Catalysed by long-chain-fatty-acid---CoA ligase: Bsph_0274, Bsph_0428, Bsph_4064.
* Acyl-[acyl-carrier protein] + Malonyl-[acyl-carrier protein] => 3-Oxoacyl-[acyl-carrier protein]. Acyl-[acyl-carrier protein] + Malonyl-[acyl-carrier protein] <=> 3-Oxoacyl-[acyl-carrier protein] + CO2 + Acyl-carrier protein (R02768, EC 2.3.1.179). Catalysed by 3-oxoacyl-[acyl-carrier-protein] synthase II: Bsph_1214, Bsph_2804.
* 3-Oxoacyl-[acyl-carrier protein] <=> (3R)-3-Hydroxyacyl-[acyl-carrier protein]. (3R)-3-Hydroxyacyl-[acyl-carrier protein] + NADP+ <=> 3-Oxoacyl-[acyl-carrier protein] + NADPH + H+ (R02767, EC 1.1.1.100). Catalysed by 3-oxoacyl-[acyl-carrier protein] reductase: Bsph_0252, Bsph_1367, fabG, Bsph_1623, Bsph_2051, Bsph_2214, Bsph_2947, Bsph_4558.
* (3R)-3-Hydroxyacyl-[acyl-carrier protein] <=> trans-2,3-Dehydroacyl-[acyl-carrier protein]. (3R)-3-Hydroxyacyl-[acyl-carrier protein] <=> trans-2,3-Dehydroacyl-[acyl-carrier protein] + H2O (R10208, EC 4.2.1.59). Catalysed by 3-hydroxyacyl-[acyl-carrier-protein] dehydratase: Bsph_1027, Bsph_2766.
* trans-2,3-Dehydroacyl-[acyl-carrier protein] <=> Acyl-[acyl-carrier protein]. Acyl-[acyl-carrier protein] + NAD+ <=> trans-2,3-Dehydroacyl-[acyl-carrier protein] + NADH + H+ (R01403, EC 1.3.1.9). Catalysed by enoyl-[acyl-carrier protein] reductase I: Bsph_1902.
* trans-2,3-Dehydroacyl-[acyl-carrier protein] <=> Acyl-[acyl-carrier protein]. Acyl-[acyl-carrier protein] + NADP+ <=> trans-2,3-Dehydroacyl-[acyl-carrier protein] + NADPH + H+ (R01404, EC 1.3.1.10). Catalysed by enoyl-[acyl-carrier protein] reductase I: Bsph_1902.
* Hexadecanoyl-[acp] + Malonyl-[acyl-carrier protein] => 3-Oxostearoyl-[acp]. Hexadecanoyl-[acp] + Malonyl-[acyl-carrier protein] <=> 3-Oxostearoyl-[acp] + Acyl-carrier protein + CO2 (R07762, EC 2.3.1.179). Catalysed by 3-oxoacyl-[acyl-carrier-protein] synthase II: Bsph_1214, Bsph_2804.
* 3-Oxostearoyl-[acp] <=> (3R)-3-Hydroxyoctadecanoyl-[acyl-carrier protein]. 3-Oxostearoyl-[acp] + NADPH + H+ <=> (3R)-3-Hydroxyoctadecanoyl-[acyl-carrier protein] + NADP+ (R07763, EC 1.1.1.100). Catalysed by 3-oxoacyl-[acyl-carrier protein] reductase: Bsph_0252, Bsph_1367, fabG, Bsph_1623, Bsph_2051, Bsph_2214, Bsph_2947, Bsph_4558.
* (3R)-3-Hydroxyoctadecanoyl-[acyl-carrier protein] <=> (2E)-Octadecenoyl-[acp]. (3R)-3-Hydroxyoctadecanoyl-[acyl-carrier protein] <=> (2E)-Octadecenoyl-[acp] + H2O (R07764, EC 2.3.1.-, 4.2.1.-). Catalysed by 3-hydroxyacyl-[acyl-carrier-protein] dehydratase: Bsph_1027, Bsph_2766.
* (2E)-Octadecenoyl-[acp] <=> Octadecanoyl-[acyl-carrier protein]. (2E)-Octadecenoyl-[acp] + NADH + H+ <=> Octadecanoyl-[acyl-carrier protein] + NAD+ (R07765, EC 1.3.1.9). Catalysed by enoyl-[acyl-carrier protein] reductase I: Bsph_1902.
* Long-chain fatty acid => Long-chain acyl-CoA. ATP + Long-chain fatty acid + CoA <=> AMP + Diphosphate + Long-chain acyl-CoA (R00390, EC 6.2.1.3). Catalysed by long-chain-fatty-acid---CoA ligase: Bsph_0274, Bsph_0428, Bsph_4064.

## Other genes on the map
* Bsph_1520: Acyl carrier protein (ACP) [K02078]

## Modules complete in this genome
* beta-Oxidation, acyl-CoA synthesis (M00086)
* Fatty acid biosynthesis, initiation (M00082)
* Fatty acid biosynthesis, elongation (M00083)
